L-proline biosynthesis in Corynebacterium pseudopelargi

Class: Amino-acid biosynthesis. Proteins placed by automatic annotation (unreviewed entries).

Sub-pathway: L-glutamate 5-semialdehyde from L-glutamate
Step 1 of 2: glutamate 5-kinase (EC 2.7.2.11). Genes: proB (CPPEL_02740, A0A3G6ISR4)
  L-glutamate + ATP = L-glutamyl 5-phosphate + ADP [RHEA:14877]
Step 2 of 2: glutamate-5-semialdehyde dehydrogenase (EC 1.2.1.41). Genes: proA (CPPEL_02750, A0A3G6ISR6)
  L-glutamate 5-semialdehyde + phosphate + NADP(+) = L-glutamyl 5-phosphate + NADPH + H(+) [RHEA:19541]

Sub-pathway: L-proline from L-glutamate 5-semialdehyde
Step 1 of 1: pyrroline-5-carboxylate reductase (EC 1.5.1.2). Genes: proC (CPPEL_10130, A0A3G6IWG9)
  L-proline + NADP(+) = (S)-1-pyrroline-5-carboxylate + NADPH + 2 H(+) [RHEA:14109]
  L-proline + NAD(+) = (S)-1-pyrroline-5-carboxylate + NADH + 2 H(+) [RHEA:14105]
